# Butanoate metabolism - Helianthus annuus (common sunflower)
KEGG pathway han00650
Organism: Helianthus annuus (common sunflower) (Eukaryotes > Plants > Eudicots > Daisy family)
Projected from a reference pathway through KEGG orthologs, so not all of it need apply to this organism.
Class: Metabolism > Carbohydrate metabolism

## GABA (gamma-Aminobutyrate) shunt (module M00027, complete in this genome)
1) L-Glutamate => 4-Aminobutanoate. L-Glutamate <=> 4-Aminobutanoate + CO2 (R00261, EC 4.1.1.15). Catalysed by glutamate decarboxylase: 110867917, 110909160, 110943484.
2) 4-Aminobutanoate <=> Succinate semialdehyde. 4-Aminobutanoate + Pyruvate <=> Succinate semialdehyde + L-Alanine (R10178, EC 2.6.1.96). Catalysed by 4-aminobutyrate---pyruvate transaminase: 110872148, 110903718.
3) Succinate semialdehyde => Succinate. Succinate semialdehyde + NAD+ + H2O <=> Succinate + NADH + H+ (R00713, EC 1.2.1.24). Catalysed by succinate-semialdehyde dehydrogenase, mitochondrial: 110867957, 110890180, 110890181, 110890182, 110893559, 110899848.

## Ketone body biosynthesis, acetyl-CoA => acetoacetate/3-hydroxybutyrate/acetone (module M00088, partly present)
1) Acetyl-CoA <=> Acetoacetyl-CoA. 2 Acetyl-CoA <=> CoA + Acetoacetyl-CoA (R00238, EC 2.3.1.9). Catalysed by acetyl-CoA C-acetyltransferase: 110889708, 110910737.
2) Acetoacetyl-CoA + Acetyl-CoA => (S)-3-Hydroxy-3-methylglutaryl-CoA. (S)-3-Hydroxy-3-methylglutaryl-CoA + CoA <=> Acetyl-CoA + H2O + Acetoacetyl-CoA (R01978, EC 2.3.3.10). Catalysed by hydroxymethylglutaryl-CoA synthase: 110922150.
3) (S)-3-Hydroxy-3-methylglutaryl-CoA => Acetoacetate + Acetyl-CoA. (S)-3-Hydroxy-3-methylglutaryl-CoA <=> Acetyl-CoA + Acetoacetate (R01360, EC 4.1.3.4). Catalysed by hydroxymethylglutaryl-CoA lyase: 110866748, 110899810, 110908332.
4) Acetoacetate <=> (R)-3-Hydroxybutanoate. Reaction R01361. No gene is listed for this step.
5) From the product of step 3: Acetoacetate => Acetone. Reaction R01366. No gene is listed for this step.

## Further reactions
- Pyruvate => (S)-2-Acetolactate. (S)-2-Acetolactate + CO2 <=> 2 Pyruvate (R00226, EC 2.2.1.6). Catalysed by acetolactate synthase I/II/III large subunit: 110879910, 110879918, 110911321; acetolactate synthase I/III small subunit: 110872393.
- Butanoic acid => Butanoyl-CoA. ATP + Butanoic acid + CoA <=> AMP + Diphosphate + Butanoyl-CoA (R01176, EC 6.2.1.2). Catalysed by acetate/butyrate---CoA ligase: 110883560, 110891490.
- Crotonoyl-CoA <=> (S)-3-Hydroxybutanoyl-CoA. (S)-3-Hydroxybutanoyl-CoA <=> Crotonoyl-CoA + H2O (R03026, EC 4.2.1.17). Catalysed by enoyl-CoA hydratase: 110891501.
- (S)-3-Hydroxybutanoyl-CoA <=> Acetoacetyl-CoA. (S)-3-Hydroxybutanoyl-CoA + NADP+ <=> Acetoacetyl-CoA + NADPH + H+ (R01976, EC 1.1.1.157). Catalysed by 3-hydroxybutyryl-CoA dehydrogenase: 110885715.
- 2-Oxoglutarate => 2-Hydroxyglutarate. 2-Hydroxyglutarate + FAD <=> 2-Oxoglutarate + FADH2 (R03534, EC 1.1.99.2). Catalysed by 2-hydroxyglutarate dehydrogenase: 110920848.
- 4-Hydroxybutanoic acid <=> Succinate semialdehyde. 4-Hydroxybutanoic acid + NADP+ <=> Succinate semialdehyde + H+ + NADPH (R09281, EC 1.1.1.-). Catalysed by glyoxylate/succinic semialdehyde reductase: 110870314, 110886474.

## Modules complete in this genome
- GABA (gamma-Aminobutyrate) shunt (M00027)
